# Vancomycin resistance - Arachidicoccus soli
KEGG pathway ark01502
Organism: Arachidicoccus soli (Prokaryotes > Bacteria > Bacteroidota > Arachidicoccus)
Derived from the reference map by orthology, which does not show that the pathway is active here.
Class: Human Diseases > Drug resistance: antimicrobial

Genes:
  D6B99_11130: peptidase M15 [K08641; EC 3.4.13.22]
  alr (D6B99_12670): alanine racemase [K01775; EC 5.1.1.1]
  D6B99_00845: bifunctional UDP-N-acetylmuramoyl-tripeptide:D-alanyl-D-alanine ligase/alanine racemase [K01798; EC 5.1.1.1, 6.3.2.10]
  D6B99_13580: UDP-N-acetylmuramoyl-tripeptide--D-alanyl-D-alanine ligase [K01929; EC 6.3.2.10]
  D6B99_15230: phospho-N-acetylmuramoyl-pentapeptide-transferase [K01000; EC 2.7.8.13]
  murG (D6B99_15245): undecaprenyldiphospho-muramoylpentapeptide beta-N-acetylglucosaminyltransferase [K02563; EC 2.4.1.227]
